7-cyano-7-deazaguanine biosynthesis in Syntrophotalea acetylenivorans

Class: Purine metabolism. Proteins placed by automatic annotation (unreviewed entries).

Member: 6-carboxytetrahydropterin synthase (EC 4.1.2.50). Genes: A7E78_02175 (A0A1L3GLE5), A7E78_06910 (A0A1L3GPI6)
  7,8-dihydroneopterin 3'-triphosphate + H2O = 6-carboxy-5,6,7,8-tetrahydropterin + triphosphate + acetaldehyde + 2 H(+) [RHEA:27966]
Member: 7-carboxy-7-deazaguanine synthase (EC 4.3.99.3). Genes: queE (A7E78_02180, A0A1L3GM60)
  6-carboxy-5,6,7,8-tetrahydropterin + H(+) = 7-carboxy-7-carbaguanine + NH4(+) [RHEA:27974]
Member: 7-cyano-7-deazaguanine synthase (EC 6.3.4.20). Genes: queC (A7E78_09075, A0A1L3GPZ3)
  7-carboxy-7-carbaguanine + NH4(+) + 2 ATP = 7-cyano-7-carbaguanine + 2 AMP + 2 diphosphate + 2 H(+) [RHEA:27982]
